Pathway: Hippo signaling pathway - fly - Polyergus mexicanus
KEGG pathway pmec04391
Organism: Polyergus mexicanus (Eukaryotes > Animals > Insects > Hymenoptera)
Derived from the reference map by orthology, which does not show that the pathway is active here.
Class: Environmental Information Processing > Signal transduction

Hippo signaling is an evolutionarily conserved signaling pathway that controls organ size during development from flies to humans. The core of the drosophila pathway is a kinase cascade consisting of four proteins including Hippo, Salvador, Warts and Mats. Upon activation by stimuli such as high cell density in cell culture, the Hippo pathway kinase cascade phosphorylates and inhibits the transcriptional co-activator Yorkie, thereby promoting cell apoptosis and restricting organ size overgrowth. When the Hippo pathway is inactivated, Yorkie translocates into the nucleus to bind to transcriptional factors to promote cell growth and proliferation.

## Interactions and regulation (reference wiring, genes placed by orthology)
- Ds binds Ft.
- Ft indirectly inhibits Dachs.
- Ft activates 138942271 [EX].
- Dachs inhibits Wts.
- Wts inhibits Yki by phosphorylation.
- 138942271 [EX] binds Mer.
- 138942271 [EX] activates Hpo.
- Mer binds Kibra.
- Mer activates 138941251 [SAV1].
- Kibra activates 138941251 [SAV1].
- Hpo activates Wts and Mats by phosphorylation.
- Ed binds Ed.
- Ed binds 138934374 [ACTB_G1] group (138934374 [ACTB_G1], 138937369 [ACTB_G1], 138940892 [ACTB_G1], 138940893 [ACTB_G1], 138940894 [ACTB_G1]).
- 138934374 [ACTB_G1] group indirectly inhibits Wts.
- Lft activates Ft.
- L(2)gl inhibits Apkc.
- Apkc indirectly activates Rassf.
- Rassf inhibits Hpo.
- Egr activates Wgn.
- Wgn indirectly activates Bsk/138944672 [JNK].
- Bsk/138944672 [JNK] indirectly inhibits Wts.
- 138941055 [RERE] binds Ft.
- App indirectly activates Dachs.
- The complex of Yki + Scalloped induces expression of Cyce, Myc, 138942271 [EX], Kibra, Crb, Dally, Wg and Vn.
- Crb binds Crb.
- Crb activates 138942271 [EX].
- Jub inhibits 138941251 [SAV1] and Wts.
- L(2)gl indirectly inhibits Yki.
- The complex of Hth + Yki induces expression of Myc.

## Genes
- Lft (138939672): (RefSeq) protein limb expression 1 homolog isoform X1 [K16673]
- Ds (138932776): (RefSeq) protein dachsous isoform X1 [K16507]
- Ft (138939763): (RefSeq) cadherin-related tumor suppressor [K16669]
- 138941055: arginine-glutamic acid dipeptide repeats protein isoform X1 [K05628]
- App (138933637): (RefSeq) palmitoyltransferase ZDHHC9 isoform X1 [K16675; EC 2.3.1.225]
- Zyx (138941168): (RefSeq) thyroid receptor-interacting protein 6 isoform X1 [K16676]
- Dachs (138945126): (RefSeq) myosin-I heavy chain [K16677]
- L(2)gl (138939689): (RefSeq) lethal(2) giant larvae protein homolog 1 isoform X1 [K06094]
- Apkc (138939428): (RefSeq) atypical protein kinase C isoform X1 [K06069; EC 2.7.11.13]
- Rassf (138933255): (RefSeq) uncharacterized protein Rassf [K09851]
- Mts (138937223): (RefSeq) serine/threonine-protein phosphatase 2A catalytic subunit alpha isoform [K04382; EC 3.1.3.16]
- Pp2a-29b (138938061): (RefSeq) serine/threonine-protein phosphatase 2A 65 kDa regulatory subunit A alpha isoform isoform X1 [K03456]
- Tws (138934811): (RefSeq) LOW QUALITY PROTEIN: protein phosphatase PP2A 55 kDa regulatory subunit [K04354]
- Egr (138931797): (RefSeq) protein eiger isoform X1 [K16678]
- Wgn (138936723): (RefSeq) tumor necrosis factor receptor superfamily member wengen [K16679]
- 138944672: stress-activated protein kinase JNK-like [K04440; EC 2.7.11.24]
- Bsk (138944676): (RefSeq) stress-activated protein kinase JNK isoform X1 [K04440; EC 2.7.11.24]
- Ed (138937415): (RefSeq) contactin-2 isoform X1 [K16680]
- 138934374: actin, clone 403 [K05692]
- 138937369: actin related protein 1 [K05692]
- 138940892: actin-5, muscle-specific [K05692]
- 138940893: actin-5, muscle-specific [K05692]
- 138940894: actin, muscle [K05692]
- Crb (138940785): (RefSeq) protein crumbs isoform X1 [K16681]
- 138932167: partitioning defective 3 homolog [K04237]
- Par-6 (138938562): (RefSeq) partitioning defective 6 homolog gamma [K06093]
- 138938635: uncharacterized protein isoform X1 [K06091]
- Jub (138932225): (RefSeq) LIM domain-containing protein jub [K16682]
- Scrib (138935091): (RefSeq) protein lap4 isoform X1 [K16175]
- Dlg1 (138937615): (RefSeq) disks large 1 tumor suppressor protein isoform X1 [K12076]
- Dlg5 (138931956): (RefSeq) disks large homolog 5 isoform X1 [K24050]
- 138942271: protein expanded isoform X1 [K16683]
- Mer (138933131): (RefSeq) merlin isoform X1 [K16684]
- Kibra (138932270): (RefSeq) protein kibra [K16685]
- Hpo (138944655): (RefSeq) serine/threonine-protein kinase 3 isoform X1 [K04412]
- 138941251: scaffold protein salvador isoform X1 [K16686]
- Wts (138937187): (RefSeq) serine/threonine-protein kinase Warts [K08791; EC 2.7.11.1]
- Mats (138940987): (RefSeq) MOB kinase activator-like 1 isoform X1 [K06685]
- Yki (138944663): (RefSeq) transcriptional coactivator YAP1 isoform X1 [K16687]
- 14-3-3zeta (138933202): (RefSeq) 14-3-3 protein zeta isoform X1 [K16197]
- 14-3-3epsilon (138932813): (RefSeq) 14-3-3 protein epsilon isoform X1 [K06630]
- 138940768: protein mothers against dpp [K04676]
- Scalloped (138933998): (RefSeq) transcriptional enhancer factor TEF-1 isoform X1 [K09448]
- Hth (138935669): (RefSeq) homeobox protein homothorax isoform X1 [K16672]
- Cyce (138937857): (RefSeq) G1/S-specific cyclin-E1 [K06626]
- Myc (138941537): (RefSeq) uncharacterized protein Myc [K04377]
- Dally (138931950): (RefSeq) division abnormally delayed protein isoform X1 [K02306]
- Wg (138939658): (RefSeq) protein Wnt-1 [K03209]
- Vn (138944203): (RefSeq) protein vein isoform X1 [K16690]
